Organism: Arcobacter acticola. Proteins placed by automatic annotation (unreviewed entries).

Member: lipid IVA 3-deoxy-D-manno-octulosonic acid transferase (EC 2.4.99.12). Genes: kdtA (AACT_2466, A0A6M8EYE5)
  lipid IVA (E. coli) + CMP-3-deoxy-beta-D-manno-octulosonate = alpha-Kdo-(2->6)-lipid IVA (E. coli) + CMP + H(+) [RHEA:28066]

Pathway: LPS core biosynthesis (bacterial outer membrane biogenesis) in Arcobacter acticola.
